Organism: Micromonas commoda. Proteins placed by automatic annotation (unreviewed entries).

Member: phosphoribulokinase (EC 2.7.1.19). Genes: PRK (MICPUN_104911, C1FFW3)
  D-ribulose 5-phosphate + ATP = D-ribulose 1,5-bisphosphate + ADP + H(+) [RHEA:19365]

Pathway: Calvin cycle (carbohydrate biosynthesis) in Micromonas commoda.
